EMBL GEMs Hymenobacter mucosus DSM 28041: Glycine, serine, alanine, and threonine metabolism
Organism: Hymenobacter mucosus DSM 28041
4 reactions and 3 genes.
The model file names no subsystems; reactions are grouped by the subsystem or pathway that their identifiers have in BiGG, VMH, KEGG or MetaCyc, so a group may be only a fragment of its pathway.

1. Glycine C acetyltransferase  irreversible (GLYATi), EC 2.3.1.37
   L-2-Amino-3-oxobutanoate + Coenzyme A → Acetyl-CoA + Glycine  (cytosol)
   Genes: WP_089332382.1

2. HSDx, EC 1.1.1.3
   L-Homoserine + Nicotinamide adenine dinucleotide ⇌ L-Aspartate 4-semialdehyde + H+ + Nicotinamide adenine dinucleotide - reduced  (cytosol)
   Genes: WP_089334376.1

3. L-allo-Threonine Aldolase (THRA2i), EC 4.1.2.5
   L-Allo-threonine → Acetaldehyde + Glycine  (cytosol)
   Genes: WP_089332210.1

4. Threonine aldolase (THRAi), EC 4.1.2.5
   L-Threonine → Acetaldehyde + Glycine  (cytosol)
   Genes: WP_089332210.1

Genes: WP_089332382.1, WP_089334376.1, WP_089332210.1